Serotonin biosynthesis in Terrapene triunguis

Class: Aromatic compound metabolism. Proteins placed by automatic annotation (unreviewed entries).

Sub-pathway: serotonin from L-tryptophan
Step 1 of 2: tryptophan 5-monooxygenase (EC 1.14.16.4). Genes: TPH2 (A0A674JUQ3), TPH1 (A0A674KJ17)
  (6R)-L-erythro-5,6,7,8-tetrahydrobiopterin + L-tryptophan + O2 = 5-hydroxy-L-tryptophan + (4aS,6R)-4a-hydroxy-L-erythro-5,6,7,8-tetrahydrobiopterin [RHEA:16709]
